# RNA biosynthesis > RNA polymerase III-dependent transcription > TFIIIe transcription factor complex > component RPC82

Organism: Oryza sativa ssp. indica
Source: MapMan bin assignment (PLAZA 5.0)

Genes assigned to this bin (1):
- OsR498G0101761900.01

Identifier: 15.4.5.1
Parent bin: RNA biosynthesis > RNA polymerase III-dependent transcription > TFIIIe transcription factor complex
